One subsystem of EMBL GEMs Actinomyces liubingyangii VUL4 1, a genome-scale metabolic model of Actinomyces liubingyangii VUL4 1: 24 reactions and 13 genes.
The model file names no subsystems; reactions are grouped by the subsystem or pathway that their identifiers have in BiGG, VMH, KEGG or MetaCyc, so a group may be only a fragment of its pathway.

1. Chloride transport out via proton antiport (2:1) (periplasm)
   H+ [cytosol] + 2 Chloride [periplasm] → 2 Chloride [cytosol] + H+ [periplasm]
   Genes: WP_083563239.1

2. Cobalt (Co+2) transport out via proton antiport (periplasm)
   Co2+ [cytosol] + H+ [periplasm] → H+ [cytosol] + Co2+ [periplasm]
   Genes: WP_083563116.1

3. Fe-enterobactin transport via ABC system (periplasm), EC 3.6.3.34
   ATP [cytosol] + H2O [cytosol] + Fe-enterobactin [periplasm] → ADP [cytosol] + Fe-enterobactin [cytosol] + H+ [cytosol] + Phosphate [cytosol]

4. Fe-enterobactin reduction (Fe(III)-unloading)
   2 Fe-enterobactin + Reduced FMN → 2 Enterochelin + 2 Fe2+ + FMN + 2 H+  (cytosol)

5. Iron (Fe+2) transport out via proton antiport (periplasm)
   Fe2+ [cytosol] + H+ [periplasm] → H+ [cytosol] + Fe2+ [periplasm]

6. Iron (II) transport via ABC system (periplasm)
   ATP [cytosol] + H2O [cytosol] + Fe2+ [periplasm] → ADP [cytosol] + Fe2+ [cytosol] + H+ [cytosol] + Phosphate [cytosol]
   Genes: WP_073709344.1 or WP_083563100.1

7. Iron (II) transport in via proton symport (periplasm)
   Fe2+ [periplasm] + H+ [periplasm] → Fe2+ [cytosol] + H+ [cytosol]
   Genes: WP_083563065.1

8. Ferroxidase, EC 1.16.3.1
   4 Fe2+ + 4 H+ + O2 → 4 Fe3+ + 2 H2O  (periplasm)

9. Enterochelin transport (secretion periplasm)
   Enterochelin [periplasm] + H+ [periplasm] → H+ [cytosol] + Enterochelin [extracellular space]

10. Potassium transport in via proton symport (periplasm)
   H+ [periplasm] + Potassium [periplasm] → H+ [cytosol] + Potassium [cytosol]
   Genes: WP_073709853.1 or WP_073713207.1 or WP_073713711.1

11. Magnesium (Mg+2) ABC transporter (ubtake, periplasm), EC 3.6.3.2
   ATP [cytosol] + H2O [cytosol] + Magnesium [periplasm] → ADP [cytosol] + H+ [cytosol] + Magnesium [cytosol] + Phosphate [cytosol]
   Genes: WP_073713877.1

12. Manganese (Mn+2) transport out via proton antiport (periplasm)
   Mn2+ [cytosol] + H+ [periplasm] → H+ [cytosol] + Mn2+ [periplasm]
   Genes: WP_083563116.1

13. Sodium proton antiporter (H:NA is 2) (periplasm)
   Sodium [cytosol] + 2 H+ [periplasm] → 2 H+ [cytosol] + Sodium [periplasm]
   Genes: WP_083563205.1

14. Ammonia reversible transport (periplasm)
   Ammonium [periplasm] ⇌ Ammonium [cytosol]
   Genes: none (spontaneous)

15. O2 transport via diffusion (periplasm)
   O2 [periplasm] ⇌ O2 [cytosol]
   Genes: none (spontaneous)

16. Phosphate reversible transport via symport (periplasm)
   H+ [periplasm] + Phosphate [periplasm] ⇌ H+ [cytosol] + Phosphate [cytosol]
   Genes: WP_083562945.1

17. Salmochelin S4 Fe III transport via ABC system periplasm
   ATP [cytosol] + H2O [cytosol] + Salmochelin-S4-Fe-III [periplasm] → ADP [cytosol] + H+ [cytosol] + Phosphate [cytosol] + Salmochelin-S4-Fe-III [cytosol]

18. Salmochelin S4 Fe III reduction Fe III unloading
   Reduced FMN + 2 Salmochelin-S4-Fe-III → 2 Fe2+ + FMN + 2 H+ + 2 Salmochelin-S4  (cytosol)

19. Salmochelin S4 transport secretion periplasm
   H+ [periplasm] + Salmochelin-S4 [periplasm] → H+ [cytosol] + Salmochelin-S4 [extracellular space]

20. Zinc (Zn+2) transport out via proton antiport (periplasm)
   Zinc [cytosol] + H+ [periplasm] → H+ [cytosol] + Zinc [periplasm]
   Genes: WP_083563116.1

21. Nickle (Ni+2) transport out via proton antiport (periplasm)
   Nickel [cytosol] + H+ [periplasm] → H+ [cytosol] + Nickel [periplasm]
   Genes: WP_083563116.1

22. Nickel (+2) transport in via permease (no H+)
   Nickel [periplasm] → Nickel [cytosol]

23. Nitrite transport in via proton symport, reversible (periplasm)
   H+ [periplasm] + Nitrite [periplasm] ⇌ H+ [cytosol] + Nitrite [cytosol]
   Genes: WP_073713081.1 or WP_083563079.1

24. Nitrate transport in via nitrite antiport (periplasm)
   Nitrite [cytosol] + Nitrate [periplasm] → Nitrate [cytosol] + Nitrite [periplasm]
   Genes: WP_073713081.1

Subsystem: Inorganic Ion Transport and Metabolism